Lipopolysaccharide biosynthesis in Muribaculaceae bacterium sp4 (metagenomic species pangenome msp_1546)
Subsystem of Gut microbiome atlas model msp_1546, a genome-scale metabolic model of Muribaculaceae bacterium sp4 (metagenomic species pangenome msp_1546). It holds 12 reactions.
The model file names no subsystems; reactions are grouped by the subsystem or pathway that their identifiers have in BiGG, VMH, KEGG or MetaCyc, so a group may be only a fragment of its pathway.

1. 2-Dehydro-3-deoxy-D-octonate-8-phosphate, EC 2.5.1.55, 4.1.2.16
   H2O + Phosphoenolpyruvate + D-Arabinose5-phosphate => Phosphate + H+ + 3-Deoxy-D-manno-octulosonate8-phosphate  (cytosol)

2. 3-Deoxy-D-manno-octulosonate-8-phosphate 8-phosphohydrolase, EC 3.1.3.45
   H2O + 3-Deoxy-D-manno-octulosonate8-phosphate => Phosphate + H+ + KDO  (cytosol)

3. CTP:3-deoxy-D-manno-octulosonate cytidylyltransferase, EC 2.7.7.38
   CTP + KDO => PPi + CMP-KDO  (cytosol)

4. 3-deoxy-D-manno-octulosonic acid transferase, EC 2.-.-.-
   CMP-KDO + Lipid IV(A) <=> CMP + KDO-lipid IV(A)  (cytosol)

5. 3-deoxy-D-manno-octulosonic acid transferase, EC 2.-.-.-
   CMP-KDO + KDO-lipid IV(A) <=> CMP + kdo2-lipid iva  (cytosol)

6. Endotoxin Synthesis (lauroyl transferase), EC 2.3.1.-
   kdo2-lipid iva + Dodecanoyl-ACP => Lauroyl-KDO2-lipid IV(A) + ACP  (cytosol)

7. (R)-3-Hydroxytetradecanoly-[acyl-carrier-protein]:UDP-N-acetyl-, EC 2.3.1.129
   UDP-N-acetylglucosamine + HMA => UDP-3-O-(beta-hydroxymyristoyl)-N-acetylglucosamine + ACP  (cytosol)

8. UDP-3-O-acetylglucosamine deacetylase, EC 3.5.1.-
   H2O + UDP-3-O-(beta-hydroxymyristoyl)-N-acetylglucosamine => Acetate + UDP-3-O-(beta-hydroxymyristoyl)-D-glucosamine  (cytosol)

9. UDP-3-O-(3-hydroxymyristoyl)glucosamine acyltransferase, EC 2.3.1.-
   UDP-3-O-(beta-hydroxymyristoyl)-D-glucosamine + HMA => H+ + UDP-2,3-bis(3-hydroxytetradecanoyl)glucosamine + ACP  (cytosol)

10. UDP-2,3-bis(3-hydroxytetradecanoyl)glucosamine diphosphatase, EC 3.6.1.-
   H2O + UDP-2,3-bis(3-hydroxytetradecanoyl)glucosamine => UMP + Lipid X  (cytosol)

11. UDP-2,3-bis(3-hydroxytetradecanoyl)-beta-D-glucosamine:2,3-bis-(3-, EC 2.4.1.182
   UDP-2,3-bis(3-hydroxytetradecanoyl)glucosamine + Lipid X <=> UDP + Lipid A disaccharide  (cytosol)

12. ATP:2,3,2',3'-tetrakis(3-hydroxytetradecanoyl)-D-glucosaminyl-beta-, EC 2.7.1.130
   ATP + Lipid A disaccharide => ADP + Lipid IV(A)  (cytosol)